EMBL GEMs Mycobacterium kyorinense KUM060204T: Carbohydrates and related molecules
Organism: Mycobacterium kyorinense KUM060204T
7 reactions and 2 genes.
The model file names no subsystems; reactions are grouped by the subsystem or pathway that their identifiers have in BiGG, VMH, KEGG or MetaCyc, so a group may be only a fragment of its pathway.

1. Aldehyde dehydrogenase  propanal  NAD
   H2O + NAD+ + Propanal -> 2 H+ + NADH + Propionate (n-C3:0)  (cytosol)
   Genes: WP_045373100.1

2. Aldehyde dehydrogenase  aminoacetaldehyde  NAD
   H2O + NAD+ + Aminoacetaldehyde -> Glycine + H+ + NADH  (cytosol)
   Genes: WP_045373100.1

3. Aldehyde dehydrogenase  hexanal  NAD, EC 1.2.1.3, 1.2.1.36, 1.2.1.48
   H2O + NAD+ + Hexanal -> 2 H+ + Hexanoate (n-C6:0) + NADH  (cytosol)
   Genes: WP_045373100.1

4. Glyoxalate carboligase, EC 4.1.1.47
   2 Glyoxylate + H+ -> CO2 + 2 Hydroxy 3 oxopropanoate  (cytosol)
   Genes: WP_045385199.1

5. 2 hydroxy 3 oxopropionate reductase  NAD, EC 1.1.1, 1.1.1.60
   (R)-Glycerate + NAD+ <-> H+ + NADH + 2 Hydroxy 3 oxopropanoate  (cytosol)

6. Inositol catabolic reactions  lumped
   ATP + 2-Inosose -> ADP + Dihydroxyacetone phosphate + 2 H+ + Malonate semialdehyde  (cytosol)

7. B phosphoglucomutase, EC 5.4.2.6
   Beta D glucose 6 phosphate <-> Beta D Glucose 1 phosphate  (cytosol)

Genes: WP_045373100.1, WP_045385199.1